Secondary metabolism > terpenoids > carotenoid biosynthesis > xanthophylls > zeaxanthin epoxidase (ZEP)
Medicago truncatula, MapMan bin assignment (PLAZA 5.0)

Identifier: 9.1.6.2.3
Parent bin: Secondary metabolism > terpenoids > carotenoid biosynthesis > xanthophylls

Genes assigned to this bin (2):
- Medtr4g022850
- Medtr5g017350
